Cell wall organisation > cutin and suberin > biosynthesis regulation > transcription factor (SHN)
Acer truncatum, MapMan bin assignment (PLAZA 5.0)

Identifier: 21.9.3.1
Parent bin: Cell wall organisation > cutin and suberin > biosynthesis regulation

Genes assigned to this bin (5):
Atru.chr2.2281, Atru.chr1.2994, Atru.chr7.1146, Atru.chr7.2419, Atru.chr2.2326
